Ascorbate and aldarate metabolism - Cyclopterus lumpus (lumpfish)
KEGG pathway clum00053
Organism: Cyclopterus lumpus (lumpfish) (Eukaryotes > Animals > Fishes > other Teleostei)
Projected from a reference pathway through KEGG orthologs, so not all of it need apply to this organism.
Class: Metabolism > Carbohydrate metabolism

[Ascorbate biosynthesis, animals, glucose-1P => ascorbate (module M00129, partly present)]
(1) D-Glucose 1-phosphate => UDP-glucose. UTP + D-Glucose 1-phosphate <=> Diphosphate + UDP-glucose (R00289, EC 2.7.7.9). Catalysed by UTP--glucose-1-phosphate uridylyltransferase: 117732822, ugp2b (117743763).
(2) UDP-glucose => UDP-glucuronate. UDP-glucose + H2O + 2 NAD+ <=> UDP-glucuronate + 2 NADH + 2 H+ (R00286, EC 1.1.1.22). Catalysed by UDPglucose 6-dehydrogenase: ugdh (117732192).
(3) UDP-glucuronate <=> beta-D-Glucuronoside. UDP-glucuronate + ROH <=> UDP + beta-D-Glucuronoside (R01383, EC 2.4.1.17). Catalysed by glucuronosyltransferase: 117732098, 117732491, 117735868, 117736779, 117736891, ugt5d1 (117742698), 117746108, 117748143, ugt5g1 (117748147), 117748157, 117749185, 117750288, 117750916.
(4) beta-D-Glucuronoside => D-Glucuronate. H2O + beta-D-Glucuronoside <=> D-Glucuronate + Alcohol (R01478, EC 3.2.1.31). Catalysed by beta-glucuronidase: gusb (117742973); klotho: kl (117743172).
(5) D-Glucuronate <=> L-Gulonate. L-Gulonate + NADP+ <=> D-Glucuronate + NADPH + H+ (R01481, EC 1.1.1.2). Catalysed by alcohol dehydrogenase (NADP+): akr1a1b (117729540), akr1a1a (117736093).
(6) L-Gulonate <=> L-Gulono-1,4-lactone. L-Gulono-1,4-lactone + H2O <=> L-Gulonate (R02933, EC 3.1.1.17). Catalysed by gluconolactonase: rgn (117746318).
(7) L-Gulono-1,4-lactone => Ascorbate. Reaction R03184 then R00647 or R10053. No gene is listed for this step.

[UDP-GlcA biosynthesis, myo-inositol => GlcA => UDP-GlcA (module M00994, partly present)]
(1) myo-Inositol => D-Glucuronate. myo-Inositol + Oxygen <=> D-Glucuronate + H2O (R01184, EC 1.13.99.1). Catalysed by inositol oxygenase: miox (117732544).
(2) D-Glucuronate <=> D-Glucuronate 1-phosphate. ATP + D-Glucuronate <=> ADP + D-Glucuronate 1-phosphate (R01476, EC 2.7.1.43). Catalysed by glucuronokinase: gkup (117741166).
(3) D-Glucuronate 1-phosphate => UDP-glucuronate. Reaction R01381. No gene is listed for this step.

[Further reactions]
  L-Galactose => L-Galactono-1,4-lactone. L-Galactose + NAD+ <=> L-Galactono-1,4-lactone + NADH + H+ (R07675, EC 1.1.1.122). Catalysed by D-threo-aldose 1-dehydrogenase: hsd17b14 (117735259).
  UDP-glucuronate => D-Glucuronate. UDP-glucuronate + H2O <=> UDP + D-Glucuronate (R08615, EC 2.4.1.17). Catalysed by glucuronosyltransferase: 117732098, 117732491, 117735868, 117736779, 117736891, ugt5d1, 117746108, 117748143, ugt5g1, 117748157, 117749185, 117750288, 117750916.
  D-Glucuronolactone <=> D-Glucarate. D-Glucuronolactone + NAD+ + 2 H2O <=> D-Glucarate + NADH + H+ (R02957, EC 1.2.1.3). Catalysed by aldehyde dehydrogenase (NAD+): 117727929, 117727976, 117728097, 117728191, aldh16a1 (117734558), aldh3a2b (117743046); aldehyde dehydrogenase family 9 member A1: aldh9a1a.1 (117730125), aldh9a1b (117746252); aldehyde dehydrogenase family 7 member A1: aldh7a1 (117729427).
  2,5-Dioxopentanoate <=> 2-Oxoglutarate. 2,5-Dioxopentanoate + NADP+ + H2O <=> 2-Oxoglutarate + NADPH + H+ (R00264, EC 1.2.1.3). Catalysed by aldehyde dehydrogenase (NAD+): 117727929, 117727976, 117728097, 117728191, aldh16a1, aldh3a2b.
